Bacillus velezensis SCGB 1
==========================

Carbohydrate-active enzymes of this genome, by CAZy family (locus or protein name [GenBank protein]).
Taxonomy ID: 492670
Lineage: cellular organisms; Bacteria; Bacillati; Bacillota; Bacilli; Caryophanales; Bacillaceae; Bacillus; Bacillus subtilis group; Bacillus amyloliquefaciens group
Glycoside Hydrolases (GH) in 43 proteins; GlycosylTransferases (GT) in 42 proteins; Polysaccharide Lyases (PL) in 3 proteins; Carbohydrate Esterases (CE) in 8 proteins; Auxiliary Activitys (AA) in 1 proteins; Carbohydrate-Binding Modules (CBM) in 20 proteins

GH1
  CLI97_04034 (BglA) [ATC53257.1]
  CLI97_03301 (LacG) [ATC52525.1]
  CLI97_02452 (BglC) (fragment) [ATC51711.1]
  CLI97_01884 (GmuD) [ATC51191.1]
GH3
  CLI97_02309 (NagZ) [ATC51573.1]
GH4
  CLI97_02900 (GlvA) [ATC52145.1]
  CLI97_01870 (LicH) [ATC51177.1]
  CLI97_01022 (MelA) [ATC50356.1]
GH5+CBM3
  CLI97_03910 (EglS) [ATC53134.1]
GH11
  CLI97_01683 (XynA) [ATC50990.1]
GH13
  CLI97_02863 (TreA) [ATC52108.1]
  CLI97_02403 (YcdG) [ATC51662.1]
  CLI97_03658 [ATC52882.1]
  CLI97_01134 (MalL) [ATC50443.1]
GH13+CBM26
  CLI97_02423 (AmyE) [ATC51682.1]
GH16
  CLI97_01915 (BglS) [ATC51222.1]
GH23
  CLI97_03983 [ATC53206.1]
  CLI97_03232 (SlT) [ATC52457.1]
  CLI97_00115 (MepM) [ATC49452.1]
GH26
  CLI97_01887 (GmuG) [ATC51194.1]
GH30
  CLI97_03913 (XynC) [ATC53137.1]
  CLI97_04033 [ATC53256.1]
GH32
  CLI97_02060 (LevB) [ATC51363.1]
  CLI97_01826 (ScrB) [ATC51133.1]
  CLI97_01488 (SacA) [ATC50795.1]
GH43
  CLI97_00888 (AbnA) [ATC50222.1]
  CLI97_01941 (Abn2) [ATC51248.1]
GH43+CBM6
  CLI97_03914 (XynD) [ATC53138.1]
GH43+CBM91
  CLI97_03841 (XynB) [ATC53065.1]
GH46
  CLI97_01278 (CsN) [ATC50587.1]
GH51
  CLI97_00879 (AbfA) [ATC50213.1]
  CLI97_00858 (Abf2) [ATC50192.1]
GH53
  CLI97_03295 (GanB) [ATC52519.1]
GH68
  CLI97_02059 (SacB) [ATC51362.1]
GH73
  CLI97_01112 (Lytg_2) [ATC50422.1]
  CLI97_00459 (Lytg_1) [ATC49796.1]
  CLI97_01597 (LytD) [ATC50904.1]
GH113
  CLI97_00117 [ATC49454.1]
GH126
  CLI97_02538 [ATC51797.1]
GH171
  CLI97_02308 [ATC51572.1]
GHnc
  CLI97_00119 [ATC49456.1]
GT1
  CLI97_03313 (Tylcv_2) [ATC52537.1]
  CLI97_04014 (OleD) [ATC53237.1]
  CLI97_02670 (Tylcv_1) [ATC51922.1]
GT2
  CLI97_02541 (IcaA) [ATC51800.1]
  CLI97_02817 (HyaD) [ATC52062.1]
  CLI97_03379 [ATC52603.1]
  CLI97_02824 (Suns_1) [ATC52069.1]
  CLI97_02348 (Epsh_2) [ATC51607.1]
  CLI97_02931 (CsbB) [ATC52176.1]
  CLI97_03407 (Suns_2) [ATC52631.1]
  CLI97_01820 [ATC51127.1]
  CLI97_01462 (EpsJ) [ATC50770.1]
  CLI97_01577 (Tuag_1) [ATC50884.1]
  CLI97_01464 (Epsh_1) [ATC50772.1]
  CLI97_01593 (Tuag_2) [ATC50900.1]
  CLI97_01602 (WbbL) [ATC50909.1]
  CLI97_00149 (Spsa_1) [ATC49486.1]
  CLI97_01814 (Spsa_2) [ATC51121.1]
  CLI97_01467 (EpsE) [ATC50775.1]
GT4
  CLI97_02045 (Bsha_2) [ATC51348.1]
  CLI97_02048 (MshA) [ATC51351.1]
  CLI97_00248 (Bsha_1) [ATC49585.1]
  CLI97_01466 (Epsf_2) [ATC50774.1]
  CLI97_01576 (TuaH) [ATC50883.1]
  CLI97_01468 (EpsD) [ATC50776.1]
  CLI97_01581 (TuaC) [ATC50888.1]
GT8
  CLI97_01861 (GspA) [ATC51168.1]
GT26
  CLI97_01595 (TagA) [ATC50902.1]
GT28
  CLI97_03619 (Murg_2) [ATC52843.1]
  CLI97_00192 (UgtP) [ATC49529.1]
GT51
  CLI97_03104 (PbpF) [ATC52329.1]
  CLI97_01158 (PbpD) [ATC50467.1]
  CLI97_01766 (PbpG) [ATC51073.1]
  CLI97_00234 (PonA) [ATC49571.1]
GT119
  CLI97_01833 (RodA) [ATC51140.1]
  CLI97_03618 (Ftsw_3) [ATC52842.1]
  CLI97_01674 (Ftsw_1) [ATC50981.1]
  CLI97_03581 (Ftsw_2) [ATC52805.1]
GT122
  CLI97_01465 (EpsG) [ATC50773.1]
GTnc
  CLI97_02816 [ATC52061.1]
  CLI97_02818 [ATC52063.1]
  CLI97_01808 (Murg_1) [ATC51115.1]
PL1
  CLI97_02834 (PeL) [ATC52079.1]
  CLI97_01927 (PelB) [ATC51234.1]
PL9
  CLI97_01546 [ATC50853.1]
CE4
  CLI97_03764 (Pdaa_2) [ATC52988.1]
  CLI97_02885 (Pdaa_1) [ATC52130.1]
  CLI97_03058 (Pgda_2) [ATC52283.1]
  CLI97_02285 (Pgda_1) [ATC51560.1]
  CLI97_00693 (PdaC) [ATC50029.1]
CE7
  CLI97_02438 (CaH) [ATC51697.1]
CE9
  CLI97_01526 (NagA) [ATC50833.1]
CE14
  CLI97_00249 (Bshb1_1) [ATC49586.1]
AA10
  CLI97_03855 (GbpA) [ATC53079.1]
CBM50
  CLI97_02547 (Xlya_1) (fragment) [ATC51806.1]
  CLI97_03371 (Xlya_2) [ATC52595.1]
  CLI97_03331 (Cwla_4) [ATC52555.1]
  CLI97_03271 (Cwla_3) [ATC52495.1]
  CLI97_03494 (Ykud_2) [ATC52718.1]
  CLI97_03358 [ATC52582.1]
  CLI97_00452 (Cwla_2) [ATC49789.1]
  CLI97_00790 (SafA) [ATC50126.1]
  CLI97_00303 (EbpS) [ATC49640.1]
  CLI97_00818 (SpoviD) [ATC50154.1]
CBM50+CBM50
  CLI97_03989 (Yoch_5) [ATC53212.1]
  CLI97_03037 (LytE) [ATC52262.1]
CBM50+CBM50+CBM50+CBM50
  CLI97_04013 (CwlS) [ATC53236.1]
CBM50+CBM50+CBM50+CBM50+CBM50
  CLI97_03032 (LytF) [ATC52257.1]
CBM50+CBM50+GH18
  CLI97_02122 (YaaH) [ATC51419.1]
  CLI97_03417 (YdhD) [ATC52641.1]